L-proline degradation into L-glutamate in Geodermatophilus amargosae

Class: Amino-acid degradation. Proteins placed by automatic annotation (unreviewed entries).

Sub-pathway: L-glutamate from L-proline
Step 1 of 2: proline dehydrogenase (EC 1.5.5.2). Genes: SAMN05660657_03096 (A0A1I7AWM9)
  L-proline + a quinone = (S)-1-pyrroline-5-carboxylate + a quinol + H(+) [RHEA:23784]
Step 2 of 2: L-glutamate gamma-semialdehyde dehydrogenase (EC 1.2.1.88). Genes: SAMN05660657_03095 (A0A1I7AWK4)
  L-glutamate 5-semialdehyde + NAD(+) + H2O = L-glutamate + NADH + 2 H(+) [RHEA:30235]
